# Monobactam biosynthesis - Carboxydocella thermautotrophica
KEGG pathway cthm00261
Organism: Carboxydocella thermautotrophica (Prokaryotes > Bacteria > Clostridia > Carboxydocella)
Genes are placed on KEGG's reference pathway by orthology. The organism may not use every step.
Only part of this genome's gene assignments is listed here.
Class: Metabolism > Biosynthesis of other secondary metabolites

[Reactions]
  L-Aspartate => 4-Phospho-L-aspartate. ATP + L-Aspartate <=> ADP + 4-Phospho-L-aspartate (R00480, EC 2.7.2.4). Catalysed by aspartate kinase: CFE_1240.
  Sulfate => Adenylyl sulfate. ATP + Sulfate <=> Diphosphate + Adenylyl sulfate (R00529, EC 2.7.7.4). Catalysed by sulfate adenylyltransferase: CFE_1038.
  Pyruvate + L-Aspartate 4-semialdehyde => (2S,4S)-4-Hydroxy-2,3,4,5-tetrahydrodipicolinate. L-Aspartate 4-semialdehyde + Pyruvate <=> (2S,4S)-4-Hydroxy-2,3,4,5-tetrahydrodipicolinate + H2O (R10147, EC 4.3.3.7). Catalysed by 4-hydroxy-tetrahydrodipicolinate synthase: CFE_1524.
  (2S,4S)-4-Hydroxy-2,3,4,5-tetrahydrodipicolinate => 2,3,4,5-Tetrahydrodipicolinate. 2,3,4,5-Tetrahydrodipicolinate + NAD+ + H2O <=> (2S,4S)-4-Hydroxy-2,3,4,5-tetrahydrodipicolinate + NADH + H+ (R04198, EC 1.17.1.8). Catalysed by 4-hydroxy-tetrahydrodipicolinate reductase: CFE_1529.
  (2S,4S)-4-Hydroxy-2,3,4,5-tetrahydrodipicolinate => 2,3,4,5-Tetrahydrodipicolinate. 2,3,4,5-Tetrahydrodipicolinate + NADP+ + H2O <=> (2S,4S)-4-Hydroxy-2,3,4,5-tetrahydrodipicolinate + NADPH + H+ (R04199, EC 1.17.1.8). Catalysed by 4-hydroxy-tetrahydrodipicolinate reductase: CFE_1529.
  (S)-4-Hydroxymandelate => 4-Hydroxyphenylglyoxylate. (S)-4-Hydroxymandelate + Oxygen <=> 4-Hydroxyphenylglyoxylate + Hydrogen peroxide (R06633, EC 1.1.3.46). Catalysed by 4-hydroxymandelate oxidase: CFE_0998.

[Other genes on the map]
  CFE_1526: aspartate-semialdehyde dehydrogenase [K00133; EC 1.2.1.11]
